One carbon pool by folate - Phytobacter diazotrophicus
KEGG pathway pdz00670
Organism: Phytobacter diazotrophicus (Prokaryotes > Bacteria > Enterobacteria > Phytobacter)
Derived from the reference map by orthology, which does not show that the pathway is active here.
Class: Metabolism > Metabolism of cofactors and vitamins

Cysteine biosynthesis, homocysteine + serine => cysteine (module M00338, complete in this genome):
Step 1: L-Serine + L-Homocysteine => L-Cystathionine. L-Serine + L-Homocysteine <=> L-Cystathionine + H2O (R01290, EC 4.2.1.22). Catalysed by cystathionine beta-synthase: HHA33_07040.
Step 2: L-Cystathionine => L-Cysteine. L-Cystathionine + H2O <=> L-Cysteine + Ammonia + 2-Oxobutanoate (R01001, EC 4.4.1.1). Catalysed by cystathionine gamma-lyase: HHA33_07035.

C1-unit interconversion, prokaryotes (module M00140, partly present):
Step 1: Tetrahydrofolate <=> 5,10-Methylenetetrahydrofolate. 5,10-Methylenetetrahydrofolate + Glycine + H2O <=> Tetrahydrofolate + L-Serine (R00945, EC 2.1.2.1). Catalysed by glycine hydroxymethyltransferase: HHA33_08500.
Step 2: 5,10-Methylenetetrahydrofolate <=> 5,10-Methenyltetrahydrofolate. 5,10-Methylenetetrahydrofolate + NADP+ <=> 5,10-Methenyltetrahydrofolate + NADPH (R01220, EC 1.5.1.5). Catalysed by methylenetetrahydrofolate dehydrogenase (NADP+) / methenyltetrahydrofolate cyclohydrolase: folD (HHA33_21665).
Step 3: 5,10-Methenyltetrahydrofolate <=> 10-Formyltetrahydrofolate. 5,10-Methenyltetrahydrofolate + H2O <=> 10-Formyltetrahydrofolate + H+ (R01655, EC 3.5.4.9). Catalysed by methylenetetrahydrofolate dehydrogenase (NADP+) / methenyltetrahydrofolate cyclohydrolase: folD.
Step 4: 10-Formyltetrahydrofolate <=> Tetrahydrofolate. Reaction R00943. No gene is listed for this step.

Further reactions:
  L-Methionine => S-Adenosyl-L-methionine. Orthophosphate + Diphosphate + S-Adenosyl-L-methionine <=> ATP + L-Methionine + H2O (R00177, EC 2.5.1.6). Catalysed by S-adenosylmethionine synthetase: metK (HHA33_06585).
  5-Methyltetrahydrofolate <=> Tetrahydrofolate. 5-Methyltetrahydrofolate + L-Homocysteine <=> Tetrahydrofolate + L-Methionine (R00946, EC 2.1.1.13). Catalysed by 5-methyltetrahydrofolate--homocysteine methyltransferase: metH (HHA33_00635).
  Tetrahydrofolate <=> 5,10-Methylenetetrahydrofolate. [Protein]-S8-aminomethyldihydrolipoyllysine + Tetrahydrofolate <=> Dihydrolipoylprotein + 5,10-Methylenetetrahydrofolate + Ammonia (R04125, EC 2.1.2.10). Catalysed by glycine cleavage system T protein (aminomethyltransferase): gcvT (HHA33_06690).
  5,10-Methylenetetrahydrofolate <=> Dihydrofolate. dUMP + 5,10-Methylenetetrahydrofolate <=> Dihydrofolate + dTMP (R02101, EC 2.1.1.45). Catalysed by thymidylate synthase: thyA (HHA33_07180).
  Dihydrofolate <=> Tetrahydrofolate. Tetrahydrofolate + NAD+ <=> Dihydrofolate + NADH + H+ (R00936, EC 1.5.1.3). Catalysed by dihydrofolate reductase: folA (HHA33_24050); dihydromonapterin reductase / dihydrofolate reductase: folM (HHA33_13355).
  Dihydrofolate <=> Tetrahydrofolate. Tetrahydrofolate + NADP+ <=> Dihydrofolate + NADPH + H+ (R00939, EC 1.5.1.3). Catalysed by dihydrofolate reductase: folA; dihydromonapterin reductase / dihydrofolate reductase: folM.
  5,10-Methylenetetrahydrofolate => 5-Methyltetrahydrofolate. 5-Methyltetrahydrofolate + NAD+ <=> 5,10-Methylenetetrahydrofolate + NADH + H+ (R07168, EC 1.5.1.54). Catalysed by methylenetetrahydrofolate reductase (NADH): metF (HHA33_01540).
  5,10-Methenyltetrahydrofolate => Folinic acid. Folinic acid <=> 5,10-Methenyltetrahydrofolate + H2O (R02300, EC 2.1.2.10). Catalysed by glycine cleavage system T protein (aminomethyltransferase): gcvT.
  Folinic acid => 5,10-Methenyltetrahydrofolate. ATP + Folinic acid + H+ <=> ADP + Orthophosphate + 5,10-Methenyltetrahydrofolate (R02301, EC 6.3.3.2). Catalysed by 5-formyltetrahydrofolate cyclo-ligase: HHA33_06655.
  5,10-Methenyltetrahydrofolate => Tetrahydrofolate. 5'-Phosphoribosylglycinamide + 5,10-Methenyltetrahydrofolate + H2O <=> 5'-Phosphoribosyl-N-formylglycinamide + Tetrahydrofolate (R04326, EC 2.1.2.2). Catalysed by phosphoribosylglycinamide formyltransferase 1: purN (HHA33_08755).
  10-Formyltetrahydrofolate => Tetrahydrofolate. 10-Formyltetrahydrofolate + H2O <=> Formate + Tetrahydrofolate (R00944, EC 3.5.1.10). Catalysed by formyltetrahydrofolate deformylase: purU (HHA33_16270).
  10-Formyltetrahydrofolate <=> Tetrahydrofolate. 10-Formyltetrahydrofolate + 5'-Phosphoribosylglycinamide <=> Tetrahydrofolate + 5'-Phosphoribosyl-N-formylglycinamide (R04325, EC 2.1.2.2). Catalysed by phosphoribosylglycinamide formyltransferase 1: purN.
  10-Formyltetrahydrofolate <=> Tetrahydrofolate. 10-Formyltetrahydrofolate + 1-(5'-Phosphoribosyl)-5-amino-4-imidazolecarboxamide <=> Tetrahydrofolate + 1-(5'-Phosphoribosyl)-5-formamido-4-imidazolecarboxamide (R04560, EC 2.1.2.3). Catalysed by phosphoribosylaminoimidazolecarboxamide formyltransferase / IMP cyclohydrolase: purH (HHA33_00710).
  Folate => Tetrahydrofolate. Tetrahydrofolate + 2 NAD+ <=> Folate + 2 NADH + 2 H+ (R00937, EC 1.5.1.3). Catalysed by dihydrofolate reductase: folA.
  Folate => Tetrahydrofolate. Tetrahydrofolate + 2 NADP+ <=> Folate + 2 NADPH + 2 H+ (R00940, EC 1.5.1.3). Catalysed by dihydrofolate reductase: folA.
  Folate <=> Dihydrofolate. Dihydrofolate + NAD+ <=> Folate + NADH + H+ (R02235, EC 1.5.1.3). Catalysed by dihydrofolate reductase: folA.
  Folate <=> Dihydrofolate. Dihydrofolate + NADP+ <=> Folate + NADPH + H+ (R02236, EC 1.5.1.3). Catalysed by dihydrofolate reductase: folA.

Other genes on the map:
  gcvP (HHA33_06700): aminomethyl-transferring glycine dehydrogenase [K00281; EC 1.4.4.2]
  lpdA (HHA33_23685): dihydrolipoyl dehydrogenase [K00382; EC 1.8.1.4]
  gcvH (HHA33_06695): glycine cleavage system protein GcvH [K02437]

Modules complete in this genome:
  Tetrahydrofolate biosynthesis, GTP => THF (M00126)
  Cysteine biosynthesis, homocysteine + serine => cysteine (M00338)
  Glycine cleavage system (M00621)
